One subsystem of EMBL GEMs Streptomyces violens NRRL ISP 5597, a genome-scale metabolic model of Streptomyces violens NRRL ISP 5597: 9 reactions and 20 genes.
The model file names no subsystems; reactions are grouped by the subsystem or pathway that their identifiers have in BiGG, VMH, KEGG or MetaCyc, so a group may be only a fragment of its pathway.

1. Alanyl aminopeptidase (cys-gly), EC 3.4.13.18
   Cys-Gly + H2O => L-Cysteine + Glycine  (cytosol)
   Genes: WP_030249732.1 or WP_030256790.1

2. Cysteine Desulfhydrase, EC 4.4.1.8
   L-Cysteine + H2O => Hydrogen sulfide + Ammonium + Pyruvate  (cytosol)
   Genes: WP_078600686.1

3. Cysteine synthase, EC 2.5.1.65
   O-Acetyl-L-serine + Hydrogen sulfide => Acetate + L-Cysteine + H+  (cytosol)
   Genes: WP_030250243.1 or WP_030251183.1 or WP_030256055.1 or WP_030257584.1 or WP_051831409.1 or WP_051831748.1 or WP_078600337.1

4. Sulfate adenyltransferase, EC 2.7.7.4
   ATP + GTP + H2O + Sulfate => Adenosine 5'-phosphosulfate + GDP + Phosphate + Diphosphate  (cytosol)
   Genes: WP_030262794.1 or (WP_030252472.1 and WP_051830809.1)

5. Adenylyl-sulfate kinase, EC 2.7.1.25
   Adenosine 5'-phosphosulfate + ATP => ADP + H+ + 3'-Phosphoadenylyl sulfate  (cytosol)
   Genes: WP_037800793.1 or (WP_030252472.1 and WP_051830809.1)

6. Phosphoadenylyl-sulfate reductase (thioredoxin), EC 1.8.4.8
   3'-Phosphoadenylyl sulfate + Reduced thioredoxin => 2 H+ + Adenosine 3',5'-bisphosphate + Sulfite + Oxidized thioredoxin  (cytosol)
   Genes: WP_030249222.1 or WP_030252480.1 or WP_030258385.1

7. 3',5'-bisphosphate nucleotidase, EC 3.1.3.7
   H2O + Adenosine 3',5'-bisphosphate => AMP + Phosphate  (cytosol)
   Genes: WP_078600392.1

8. Serine O-acetyltransferase, EC 2.3.1.30
   Acetyl-CoA + L-Serine <=> O-Acetyl-L-serine + CoA  (cytosol)
   Genes: WP_030264520.1

9. O-acetyl-L-serine sulfhydrylase, EC 2.5.1.47
   O-Acetyl-L-serine + Thiosulfate => Acetate + S-Sulfo-L-cysteine  (cytosol)
   Genes: WP_030258574.1

Genes: WP_037800793.1, WP_030252472.1, WP_051830809.1, WP_030249732.1, WP_030256790.1, WP_078600392.1, WP_078600686.1, WP_030250243.1, WP_030251183.1, WP_030256055.1, WP_030257584.1, WP_051831409.1, WP_051831748.1, WP_078600337.1, WP_030249222.1, WP_030252480.1, WP_030258385.1, WP_030262794.1, WP_030264520.1, WP_030258574.1

Subsystem: Cysteine Metabolism